UDP-N-acetyl-alpha-D-glucosamine biosynthesis in Nesidiocoris tenuis

Class: Nucleotide-sugar biosynthesis. Proteins placed by automatic annotation (unreviewed entries).

Sub-pathway: N-acetyl-alpha-D-glucosamine 1-phosphate from alpha-D-glucosamine 6-phosphate (route I)
Step 2 of 2: phosphoacetylglucosamine mutase (EC 5.4.2.3). Genes: NTEN_LOCUS4836 (A0A6H5G8K1)
  N-acetyl-alpha-D-glucosamine 1-phosphate = N-acetyl-D-glucosamine 6-phosphate [RHEA:23804]
